Glycolysis in Nitrosomonas ureae

Class: Carbohydrate degradation. Proteins placed by automatic annotation (unreviewed entries).

Sub-pathway: D-glyceraldehyde 3-phosphate and glycerone phosphate from D-glucose
Step 2 of 4: glucose-6-phosphate isomerase (EC 5.3.1.9). Genes: pgi (SAMN05216406_11654, A0A1H2EZA4)
  alpha-D-glucose 6-phosphate = beta-D-fructose 6-phosphate [RHEA:11816]
Step 3 of 4: diphosphate--fructose-6-phosphate 1-phosphotransferase (EC 2.7.1.90). Genes: pfp (SAMN05216406_101250, A0A1H2DNU0)
  beta-D-fructose 6-phosphate + diphosphate = beta-D-fructose 1,6-bisphosphate + phosphate + H(+) [RHEA:13613]
Step 4 of 4: fructose-bisphosphate aldolase (EC 4.1.2.13). Genes: SAMN05216406_101119 (A0A0S3AHR8)
  beta-D-fructose 1,6-bisphosphate = D-glyceraldehyde 3-phosphate + dihydroxyacetone phosphate [RHEA:14729]

Sub-pathway: D-glyceraldehyde 3-phosphate from glycerone phosphate
Step 1 of 1: triose-phosphate isomerase (EC 5.3.1.1). Genes: tpiA (SAMN05216406_103122, A0A0S3AID8)
  D-glyceraldehyde 3-phosphate = dihydroxyacetone phosphate [RHEA:18585]

Sub-pathway: pyruvate from D-glyceraldehyde 3-phosphate
Step 2 of 5: phosphoglycerate kinase (EC 2.7.2.3). Genes: pgk (SAMN05216406_101121, A0A1H2DMG8)
  (2R)-3-phosphoglycerate + ATP = (2R)-3-phospho-glyceroyl phosphate + ADP [RHEA:14801]
Step 3 of 5: phosphoglycerate mutase (2,3-diphosphoglycerate-dependent) (EC 5.4.2.11); phosphoglycerate mutase (2,3-diphosphoglycerate-independent) (EC 5.4.2.12). Genes: gpmA (SAMN05216406_10555, A0A0S3AIG5), gpmA (SAMN05216406_11667, A0A1H2EZN4)
  (2R)-2-phosphoglycerate = (2R)-3-phosphoglycerate [RHEA:15901]
Step 4 of 5: phosphopyruvate hydratase (EC 4.2.1.11). Genes: eno (SAMN05216406_11153, A0A1H2ED81)
  (2R)-2-phosphoglycerate = phosphoenolpyruvate + H2O [RHEA:10164]
Step 5 of 5: pyruvate kinase (EC 2.7.1.40). Genes: SAMN05216406_101120 (A0A1H2DMN2)
  pyruvate + ATP = phosphoenolpyruvate + ADP + H(+) [RHEA:18157]
